Organism: Trichocoleus desertorum NBK24, genome GCF_030409055.1 (Cyanobacteriota); 11 of 11 orthologous groups of one pathway present.

- MurA, UDP-N-acetylglucosamine enolpyruvyl transferase (COG0766; EC 2.5.1.7): PH595_RS14435 (WP_315871073.1, 456 aa)
- MurB, UDP-N-acetylmuramate dehydrogenase (COG0812; 1.3.1.98): PH595_RS05450 (WP_290226964.1, 339 aa)
- MurC, UDP-N-acetylmuramate-alanine ligase (COG0773; EC 6.3.2.8): PH595_RS05445 (WP_290226963.1, 520 aa)
- MurD, UDP-N-acetylmuramoylalanine-D-glutamate ligase (COG0771; EC 6.3.2.9): PH595_RS06620 (WP_290227232.1, 454 aa)
- MurE, UDP-N-acetylmuramyl tripeptide synthase (COG0769; EC 6.3.2.13): PH595_RS04930 (WP_290226841.1, 918 aa), PH595_RS18785 (WP_290223066.1, 496 aa)
- MurF, UDP-N-acetylmuramyl pentapeptide synthase (COG0770; EC 6.3.2.10): PH595_RS15390 (WP_290221895.1, 462 aa)
- Rfe, UDP-N-acetylmuramyl pentapeptide phosphotransferase/UDP-N-acetylglucosamine-1-phosphate transferase (COG0472; EC 2.7.8.13): PH595_RS09730 (WP_290227901.1, 349 aa), PH595_RS12995 (WP_290221194.1, 367 aa)
- MurG, UDP-N-acetylglucosamine:LPS N-acetylglucosamine transferase (COG0707; EC 2.4.1.227): PH595_RS16525 (WP_315871086.1, 360 aa), PH595_RS23560 (WP_290224752.1, 406 aa)
- MurI, Glutamate racemase (COG0796; EC 5.1.1.3): PH595_RS08680 (WP_290228464.1, 278 aa)
- DdlA, D-alanine-D-alanine ligase (COG1181; EC 6.3.2.4): PH595_RS04930 (WP_290226841.1, 918 aa), PH595_RS05010 (WP_290226860.1, 355 aa)
- Alr, Alanine racemase (COG0787; EC 5.1.1.1): PH595_RS23455 (WP_290224709.1, 406 aa)

Pathway or system: Mureine biosynthesis.
